7-cyano-7-deazaguanine biosynthesis in Flavobacterium xinjiangense

Class: Purine metabolism. Proteins placed by automatic annotation (unreviewed entries).

Member: 6-carboxytetrahydropterin synthase (EC 4.1.2.50). Genes: SAMN05216269_10752 (A0A1M7LMA5), SAMN05216269_109132 (A0A1M7MZK8)
  7,8-dihydroneopterin 3'-triphosphate + H2O = 6-carboxy-5,6,7,8-tetrahydropterin + triphosphate + acetaldehyde + 2 H(+) [RHEA:27966]
Member: 7-carboxy-7-deazaguanine synthase (EC 4.3.99.3). Genes: queE (SAMN05216269_102361, A0A1M7G4R6)
  6-carboxy-5,6,7,8-tetrahydropterin + H(+) = 7-carboxy-7-carbaguanine + NH4(+) [RHEA:27974]
